A KEGG organism pathway
Organism: Bacillus vallismortis (Prokaryotes > Bacteria > Bacilli > Bacillus)
Projected from a reference pathway through KEGG orthologs, so not all of it need apply to this organism.

[Reaction sequence 1]
Step 1: D-Galactose <=> alpha-D-Galactose (R10619, EC 5.1.3.3). Catalysed by aldose 1-epimerase: B9C48_09435.
Step 2: alpha-D-Galactose => alpha-D-Galactose 1-phosphate. ATP + alpha-D-Galactose <=> ADP + alpha-D-Galactose 1-phosphate (R01092, EC 2.7.1.6). Catalysed by galactokinase: B9C48_06080, B9C48_18125.
Step 3: alpha-D-Galactose 1-phosphate + UDP-glucose <=> UDP-alpha-D-galactose + D-Glucose 1-phosphate. UDP-glucose + alpha-D-Galactose 1-phosphate <=> D-Glucose 1-phosphate + UDP-alpha-D-galactose (R00955, EC 2.7.7.12). Catalysed by UDPglucose--hexose-1-phosphate uridylyltransferase: B9C48_06070, B9C48_18120.
Step 4: UDP-alpha-D-galactose <=> UDP-glucose. UDP-glucose <=> UDP-alpha-D-galactose (R00291, EC 5.1.3.2). Catalysed by UDP-glucose 4-epimerase: B9C48_06075, B9C48_18475.

[Further reactions]
D-Tagatose 6-phosphate <=> D-Tagatose 1,6-bisphosphate. D-Tagatose 6-phosphate + ATP <=> D-Tagatose 1,6-bisphosphate + ADP (R03236, EC 2.7.1.11). Catalysed by 6-phosphofructokinase 1: B9C48_13425.
D-Tagatose 6-phosphate <=> D-Tagatose 1,6-bisphosphate. CTP + D-Tagatose 6-phosphate <=> CDP + D-Tagatose 1,6-bisphosphate (R03237, EC 2.7.1.11). Catalysed by 6-phosphofructokinase 1: B9C48_13425.
D-Tagatose 6-phosphate <=> D-Tagatose 1,6-bisphosphate. UTP + D-Tagatose 6-phosphate <=> UDP + D-Tagatose 1,6-bisphosphate (R03238, EC 2.7.1.11). Catalysed by 6-phosphofructokinase 1: B9C48_13425.
D-Tagatose 6-phosphate <=> D-Tagatose 1,6-bisphosphate. ITP + D-Tagatose 6-phosphate <=> IDP + D-Tagatose 1,6-bisphosphate (R03239, EC 2.7.1.11). Catalysed by 6-phosphofructokinase 1: B9C48_13425.
D-Galactose <=> D-Tagatose (R13545, EC 5.3.1.4). Catalysed by L-arabinose isomerase: B9C48_13220.
alpha-D-Glucose <=> alpha-D-Glucose 6-phosphate. ATP + alpha-D-Glucose <=> ADP + alpha-D-Glucose 6-phosphate (R01786, EC 2.7.1.2). Catalysed by glucokinase: B9C48_11785.
Lactose => Lactose 6'-phosphate. Protein N(pi)-phospho-L-histidine + Lactose <=> Protein histidine + Lactose 6'-phosphate (R04393, EC 2.7.1.207). Catalysed by lactose PTS system EIIA component: B9C48_06090; lactose PTS system EIICB component: B9C48_06085.
Lactose 6'-phosphate => D-Galactose 6-phosphate. Lactose 6'-phosphate + H2O <=> beta-D-Glucose + D-Galactose 6-phosphate (R03256, EC 3.2.1.85). Catalysed by 6-phospho-beta-galactosidase: B9C48_06095.
alpha-D-Galactosyl-(1->3)-1D-myo-inositol <=> D-Galactose + myo-Inositol. alpha-D-Galactosyl-(1->3)-1D-myo-inositol + H2O <=> myo-Inositol + D-Galactose (R01194, EC 3.2.1.22). Catalysed by alpha-galactosidase: B9C48_13935.
Raffinose => Sucrose. Raffinose + H2O <=> D-Galactose + Sucrose (R01103, EC 3.2.1.22). Catalysed by alpha-galactosidase: B9C48_13935.
Sucrose => D-Glucose + D-Fructose. Sucrose + H2O <=> D-Fructose + D-Glucose (R00801, EC 3.2.1.10, 3.2.1.20, 3.2.1.26). Catalysed by oligo-1,6-glucosidase: B9C48_01575, B9C48_16315; alpha-glucosidase: B9C48_14475; beta-fructofuranosidase: B9C48_16290, B9C48_18045.
Raffinose => Melibiose. Raffinose + H2O <=> Melibiose + D-Fructose (R02410, EC 3.2.1.26). Catalysed by beta-fructofuranosidase: B9C48_16290, B9C48_18045.
Melibiose => D-Galactose + D-Glucose. Melibiose + H2O <=> D-Galactose + D-Glucose (R01101, EC 3.2.1.22). Catalysed by alpha-galactosidase: B9C48_13935.
Stachyose => D-Galactose + Raffinose. Stachyose + H2O <=> Raffinose + D-Galactose (R03634, EC 3.2.1.22). Catalysed by alpha-galactosidase: B9C48_13935.
Stachyose => D-Gal alpha 1->6D-Gal alpha 1->6D-Glucose. Stachyose + H2O <=> D-Gal alpha 1->6D-Gal alpha 1->6D-Glucose + D-Fructose (R03635, EC 3.2.1.26). Catalysed by beta-fructofuranosidase: B9C48_16290, B9C48_18045.
D-Gal alpha 1->6D-Gal alpha 1->6D-Glucose => Melibiose + D-Galactose. D-Gal alpha 1->6D-Gal alpha 1->6D-Glucose + H2O <=> D-Galactose + Melibiose (R05549, EC 3.2.1.22). Catalysed by alpha-galactosidase: B9C48_13935.
D-Glucose 1-phosphate <=> UDP-glucose. UTP + D-Glucose 1-phosphate <=> Diphosphate + UDP-glucose (R00289, EC 2.7.7.9). Catalysed by UTP--glucose-1-phosphate uridylyltransferase: B9C48_16840.
D-Glucose 1-phosphate <=> alpha-D-Glucose 6-phosphate (R00959, EC 5.4.2.2). Catalysed by phosphoglucomutase: B9C48_04770.
3-beta-D-Galactosyl-sn-glycerol <=> Glycerol + D-Galactose. 3-beta-D-Galactosyl-sn-glycerol + H2O <=> D-Galactose + Glycerol (R01104, EC 3.2.1.22). Catalysed by alpha-galactosidase: B9C48_13935.
Epimelibiose <=> D-Mannose + D-Galactose. Epimelibiose + H2O <=> D-Mannose + D-Galactose (R01329, EC 3.2.1.22). Catalysed by alpha-galactosidase: B9C48_13935.
Melibiitol <=> D-Sorbitol + D-Galactose. Melibiitol + H2O <=> D-Sorbitol + D-Galactose (R02926, EC 3.2.1.22). Catalysed by alpha-galactosidase: B9C48_13935.

The pathway described above: Galactose metabolism - Bacillus vallismortis
KEGG pathway bvm00052
Class: Metabolism > Carbohydrate metabolism

[Modules complete in this genome]
Galactose degradation, Leloir pathway, galactose => alpha-D-glucose-1P (M00632)
UDP-Gal biosynthesis, Gal => UDP-Gal (M00554)
